A KEGG organism pathway
Organism: Camelus ferus (Wild Bactrian camel) (Eukaryotes > Animals > Mammals > Artiodactyla)
Derived from the reference map by orthology, which does not show that the pathway is active here.

## Genes
* DAG1 (102506080): dystroglycan 1 [K06265]
* TFRC (102506651): transferrin receptor protein 1 [K06503]
* LAMP2 (102520955): lysosome-associated membrane glycoprotein 2 isoform X2 [K06528]
* LAMP1 (102524222): lysosome-associated membrane glycoprotein 1 [K06528]
* CD209 (102508092): CD209 antigen [K06563]
* NRP2 (102506449): neuropilin 2 [K06819]
* MYH11 (102508342): myosin-11 isoform X2 [K10352]
* MYH9 (102520349): LOW QUALITY PROTEIN: myosin-9 [K10352]
* MYH10 (102520731): LOW QUALITY PROTEIN: myosin-10 [K10352]
* MYH14 (102524206): myosin-14 isoform X1 [K10352]
* PCDH11X (102505178): protocadherin delta 1 [K16498]
* PCDH20 (102509214): protocadherin delta 1 [K16498]
* PCDH1 (102512126): protocadherin delta 1 [K16498]
* PCDH9 (102519443): protocadherin delta 1 [K16498]
* PCDH7 (102520763): protocadherin delta 1 [K16498]

Name of this pathway: Virion - Lassa virus and SFTS virus - Camelus ferus (Wild Bactrian camel)
KEGG pathway cfr03273
Class: Genetic Information Processing > Information processing in viruses
